Angiogenesis
Organism: Bos taurus. WikiPathways WP1539.
This pathway was inferred from Homo sapiens pathway WP1539.gpml (WP1539_r140885) with a 100.0% conversion rate.
Classified as: signaling pathway pertinent to development; regulatory pathway

This pathway is a concise and simplified version of the basic proteins involved in angiogenesis. The proces is regulated by hyopoxia, which results in the transcription of eg. VEGF1, FGF2, PDGFbeta, MMP9, MMP2 and Ang1. These proteins bind to their receptors and by doing this they initiate different pathways that result in vessel formation.

Proteins on this pathway have targeted assays available via the CPTAC Assay Portal.

Steps of the pathway (the order is not curated; it follows the arrows of the diagram):
1. Hypoxia leads to HIF1A
2. HIF1A leads to (ARNT, CREBBP, HIF1A) (dashed line)
3. (ANGPT1, PDGFB, VEGFA, MMP9, FGF2) leads to MMP9 (dashed line)
4. (ANGPT1, PDGFB, VEGFA, MMP9, FGF2) leads to PDGFB (dashed line)
5. (ANGPT1, PDGFB, VEGFA, MMP9, FGF2) leads to VEGFA (dashed line)
6. (ANGPT1, PDGFB, VEGFA, MMP9, FGF2) leads to FGF2 (dashed line)
7. (ANGPT1, PDGFB, VEGFA, MMP9, FGF2) leads to ANGPT1 (dashed line)
8. MMP9 leads to EPC mobilization Basement membrane degradation
9. PDGFB -- PDGFRA
10. PDGFRA leads to Stabilization of newly formed vessels Cell growth and division Attraction of pericytes and SMCs
11. VEGFA -- KDR
12. VEGFA -- FLT1
13. FGF2 -- FGFR2
14. ANGPT1 -- TEK
15. TEK cleaves TEK (catalysed by (PIK3CA, SMAD1, PLCG1, MAPK14, PTK2, SRC))
16. TEK inhibits ANGPT1
17. TIMP3 inhibits MMP9
18. TIMP2 inhibits MMP9
19. (TEK, FLT1, KDR, FGFR2) leads to (PIK3CA, SMAD1, PLCG1, MAPK14, PTK2, SRC)
20. PTK2 leads to Migration
21. SMAD1 leads to Migration
22. MAPK14 leads to Migration
23. PLCG1 leads to MAPK1
24. MAPK1 leads to Proliferation
25. PIK3CA leads to AKT1
26. AKT1 leads to NOS3
27. AKT1 leads to Survival
28. NOS3 leads to Vascular permeability
29. SRC leads to NOS3
30. SRC leads to Migration

Gene products (24): MAPK1, ARNT, PIK3CA, TEK, NOS3, ANGPT1, SMAD1, PLCG1, MMP9, FGF2, CREBBP, PDGFB, MAPK14, PTK2, TIMP3, PDGFRA, VEGFA, HIF1A, TIMP2, SRC, FLT1, KDR, FGFR2, AKT1

Diagram labels: Target genes; Cytoplasm; Nucleus; HRE; DNA; Extracellular; Vessel stabilization; Vascular budding through EPC recruition; Upregulation proteases Cell replication Capillary tubule formation Proliferation and differentiation of ECs, SMCs and fibroblasts
Literature for components:
- PIK3CA: PMID 18791498
- TEK: PMID 12539168, 18791498, 9560344
- MMP9: PMID 12831062, 17395877, 11025665
- FGF2: PMID 12539168, 15544030, 7681362, 11397779
- PDGFB: PMID 20045007, 20033380
- ANGPT1: PMID 12539168, 18791498, 9560344
- TIMP3: PMID 12831062, 17395877, 11025665
- PDGFRA: PMID 20045007, 20033380
- VEGFA: PMID 12539168, 15778410
- HIF1A: PMID 11025665
- TIMP2: PMID 12831062, 17395877, 11025665
- FLT1: PMID 12539168, 15778410
- KDR: PMID 12539168, 15778410
- MMP9: PMID 11025665, 12831062, 17395877
- FGFR2: PMID 12539168, 15544030, 7681362, 11397779
References:
- Renault MA et al. (2007) The matrix revolutions: matrix metalloproteinase, vasculogenesis, and ischemic tissue repair. Circ Res. PMID 17395877
- Kutryk MJ et al. (2003) Angiogenesis of the heart. Microsc Res Tech. PMID 12539168
- Tomanek RJ et al. (2004) Growth factor activation in myocardial vascularization: therapeutic implications. Mol Cell Biochem. PMID 15544030
- Tomanek RJ et al. (2001) Vascular endothelial growth factor and basic fibroblast growth factor differentially modulate early postnatal coronary angiogenesis. Circ Res. PMID 11397779
- Hellberg C et al. (2010) PDGF and vessel maturation. Recent Results Cancer Res. PMID 20033380
- Bergers G et al. (2000) Matrix metalloproteinase-9 triggers the angiogenic switch during carcinogenesis. Nat Cell Biol. PMID 11025665
- Madeddu P (2005) Therapeutic angiogenesis and vasculogenesis for tissue regeneration. Exp Physiol. PMID 15778410
- (2008) Angiogenesis Pathway http://www.cst.neb.com/reference/pathway/Angiogenesis.html.
- Li J et al. (2010) Synergistic effects of FGF-2 and PDGF-BB on angiogenesis and muscle regeneration in rabbit hindlimb ischemia model. Microvasc Res. PMID 20045007
- Koblizek TI et al. (1998) Angiopoietin-1 induces sprouting angiogenesis in vitro. Curr Biol. PMID 9560344
- Millauer B et al. (1993) High affinity VEGF binding and developmental expression suggest Flk-1 as a major regulator of vasculogenesis and angiogenesis. Cell. PMID 7681362
- Burbridge MF et al. (2002) The role of the matrix metalloproteinases during in vitro vessel formation. Angiogenesis. PMID 12831062
- Novotny NM et al. (2009) Angiopoietin-1 in the treatment of ischemia and sepsis. Shock. PMID 18791498